AGORA2 Bacteroides ovatus ERR1204053: Tyrosine metabolism
Organism: Bacteroides ovatus ERR1204053
6 reactions and 8 genes.

1. phenylacetate-CoA ligase (hydroxyphenylacetate), EC 6.2.1.-
   4-hydroxyphenylacetate + ATP + CoA <=> AMP + 4-Hydroxyphenylacetyl-CoA + Diphosphate  (cytosol)

2. indolepyruvate ferredoxin oxidoreductase (hydroxyphenylpyvurate), EC 1.2.7.8
   3-(4-hydroxyphenyl)pyruvate + CoA + Oxidized ferredoxin + H+ <=> CO2 + Reduced ferredoxin + 4-Hydroxyphenylacetyl-CoA  (cytosol)

3. prephenate dehydrogenase, EC 1.3.1.12
   NAD+ + Prephenate => 3-(4-hydroxyphenyl)pyruvate + CO2 + NADH  (cytosol)
   Genes: ERR1204053.contigs.RAST.CDS.2962

4. Tyrosine Transaminase, EC 2.6.1.1, 2.6.1.5, 2.6.1.57, 2.6.1.9
   2-Oxoglutarate + L-tyrosine <=> 3-(4-hydroxyphenyl)pyruvate + L-glutamate  (cytosol)
   Genes: (ERR1204053.contigs.RAST.CDS.2648 or ERR1204053.contigs.RAST.CDS.4873 or ERR1204053.contigs.RAST.CDS.2444 or ERR1204053.contigs.RAST.CDS.2167 or ERR1204053.contigs.RAST.CDS.2964) or ERR1204053.contigs.RAST.CDS.2964 or (ERR1204053.contigs.RAST.CDS.3797 and ERR1204053.contigs.RAST.CDS.1926)

5. PrephenateNADP+ oxidoreductase(decarboxylating), EC 1.3.1.13
   NADP+ + Prephenate => 3-(4-hydroxyphenyl)pyruvate + CO2 + NADPH  (cytosol)
   Genes: ERR1204053.contigs.RAST.CDS.2962

6. L-Tyrosine Carboxy-Lyase, EC 4.1.1.25, 4.1.1.28
   H+ + L-tyrosine => CO2 + Tyramine  (cytosol)